Chromatin organisation
Oryza sativa Japonica Group, MapMan bin assignment (MapMan store resource 541)

Identifier: 12
Child terms with annotated genes: Chromatin organisation > chromatin structure (65); Chromatin organisation > histone chaperone activities (25); Chromatin organisation > post-translational histone modification (173); Chromatin organisation > nucleosome remodeling (91); Chromatin organisation > DNA methylation (82); Chromatin organisation > DNA homeostasis (12); Chromatin organisation > organelle machinery (8)

Chromatin organisation > chromatin structure (65):
LOC4335314, LOC4327229, LOC4349820, LOC_Os06g06460, LOC4339681, LOC107276213, LOC4339029, LOC4342129, LOC4347135, LOC4339022, LOC4340005, LOC4324510, LOC9267462, LOC4330345, LOC4344416, LOC_Os01g05970, LOC4329340, LOC4324512, LOC9270544, LOC9268195, LOC_Os06g06480, LOC4331427, LOC4340006, LOC4340203, LOC4348638,
LOC4333378, LOC4347789, LOC107278608, LOC4333939, LOC4339049, LOC4337607, LOC107276144, LOC4332433, LOC4331710, LOC4333019, LOC4345904, LOC4324504, LOC4324481, LOC4330271, LOC4352070, LOC4352128, LOC107276524, LOC_Os04g34240, LOC4334071, LOC_Os05g38560, LOC4328927, LOC4343518, LOC_Os04g13530, LOC4326858, LOC_Os08g19240,
LOC_Os07g37340, LOC4336777, LOC4324495, LOC4327384, LOC107276414, LOC_Os05g38760, LOC_Os12g22650, LOC4325069, LOC4347799, LOC4342583, LOC4352398, LOC4338913, LOC4327457, LOC4343519, LOC4349248

Chromatin organisation > histone chaperone activities (25):
- LOC107276169 (nucleosome assembly protein 1-4)
- LOC107276899 (chromatin assembly factor 1 subunit FSM-like)
- LOC4324146 (probable histone chaperone ASF1A)
- LOC4324973 (chromatin assembly factor 1 subunit FSM-like)
- LOC4325652 (FACT complex subunit SSRP1-A-like)
- LOC4327826 (WD-40 repeat-containing protein MSI4)
- LOC4329757 (NAP1-related protein 2-like)
- LOC4333540 (histone-binding protein MSI1 homolog)
- LOC4333677 (acidic leucine-rich nuclear phosphoprotein 32-related protein 2-like)
- LOC4335478 (FACT complex subunit SPT16-like)
- LOC4336046 (NAP1-related protein 1-like)
- LOC4337994 (FACT complex subunit SSRP1-B-like)
- LOC4338838 (ubinuclein-1)
- LOC4339550 (probable histone chaperone ASF1A)
- LOC4342292 (uncharacterized LOC4342292)
- LOC4343864 (acidic leucine-rich nuclear phosphoprotein 32-related protein 1-like)
- LOC4344464 (chromatin assembly factor 1 subunit FAS2 homolog)
- LOC4347727 (WD-40 repeat-containing protein MSI3)
- LOC4347889 (protein HIRA-like)
- LOC4350684 (uncharacterized LOC4350684)
- LOC4352155 (FACT complex subunit SPT16-like)
- LOC9269473 (nucleosome assembly protein 1-3)
- LOC_Os08g31240
- NAP1;1 (nucleosome assembly protein 1-1)
- NAP1;2 (nucleosome assembly protein 1-2)

Chromatin organisation > post-translational histone modification (173):
LOC107275687, LOC107276232, LOC107277190, LOC112939372, LOC4323867, LOC4324287, LOC4324315, LOC4324449, LOC4324466, LOC4324480, LOC4324588, LOC4324674, LOC4324710, LOC4324716, LOC4324867, LOC4324896, LOC4324980, LOC4326133, LOC4326170, LOC4326179, LOC4326755, LOC4326952, LOC4327302, LOC4327338, LOC4327368,
LOC4327619, LOC4328036, LOC4328127, LOC4328327, LOC4328717, LOC4328720, LOC4329647, LOC4330010, LOC4330429, LOC4330771, LOC4331195, LOC4331234, LOC4331591, LOC4331757, LOC4332006, LOC4332612, LOC4332818, LOC4332820, LOC4333015, LOC4333174, LOC4333540, LOC4333964, LOC4334105, LOC4334220, LOC4334396,
LOC4334434, LOC4334444, LOC4334579, LOC4334885, LOC4335036, LOC4335053, LOC4335342, LOC4335765, LOC4335856, LOC4335954, LOC4336555, LOC4336650, LOC4337088, LOC4337275, LOC4337520, LOC4337793, LOC4337899, LOC4338043, LOC4338058, LOC4338351, LOC4338748, LOC4338749, LOC4338816, LOC4338920, LOC4338921,
LOC4339296, LOC4339468, LOC4339823, LOC4340047, LOC4340348, LOC4340748, LOC4340875, LOC4341352, LOC4341387, LOC4341999, LOC4342472, LOC4342515, LOC4342530, LOC4342553, LOC4342595, LOC4342784, LOC4342863, LOC4342987, LOC4343576, LOC4343608, LOC4343640, LOC4343672, LOC4343770, LOC4343829, LOC4343868,
LOC4343971, LOC4344041, LOC4344248, LOC4344293, LOC4344620, LOC4344621, LOC4344644, LOC4344801, LOC4344819, LOC4344924, LOC4344961, LOC4345288, LOC4345317, LOC4345332, LOC4345509, LOC4345596, LOC4346001, LOC4346464, LOC4346476, LOC4346600, LOC4346622, LOC4346674, LOC4346677, LOC4346843, LOC4346857,
LOC4346950, LOC4346966, LOC4347413, LOC4347435, LOC4347452, LOC4347482, LOC4348437, LOC4348602, LOC4349214, LOC4349499, LOC4349761, LOC4350006, LOC4350183, LOC4350689, LOC4350759, LOC4351201, LOC4351479, LOC4351669, LOC4351682, LOC4351981, LOC4352029, LOC4352406, LOC4352780, LOC9266585, LOC9267271,
LOC9268228, LOC9268320, LOC9268323, LOC9268524, LOC9269003, LOC9269367, LOC9270052, LOC9271374, LOC9271694, LOC9272272, LOC9272341, LOC9272357, LOC_Os01g08570, LOC_Os01g46700, LOC_Os02g04490, LOC_Os02g39800, LOC_Os02g47900, LOC_Os07g45070, LOC_Os08g34370, LOC_Os09g22040, LOC_Os11g34305, LOC_Os11g36970, LOC_Os12g41900

Chromatin organisation > nucleosome remodeling (91):
- chrun.fgenesh.mrna.85
- CSB (DNA excision repair protein CSB-like)
- LOC107275809 (uncharacterized LOC107275809)
- LOC136356344 (uncharacterized LOC136356344)
- LOC4324222 (transcriptional corepressor LEUNIG)
- LOC4325354 (DDT domain-containing protein DDR4)
- LOC4325731 (probable chromatin-remodeling complex ATPase chain)
- LOC4325745 (F-box protein At3g54460)
- LOC4326225 (transcriptional corepressor LEUNIG)
- LOC4326436 (helicase-like transcription factor CHR28)
- LOC4327368 (ruvB-like protein 1)
- LOC4328386 (TATA-binding protein-associated factor BTAF1)
- LOC4328584 (methyl-CpG-binding domain-containing protein 9)
- LOC4328597 (SWI/SNF complex subunit SWI3B)
- LOC4329136 (uncharacterized LOC4329136)
- LOC4329524 (DNA repair protein RAD5A)
- LOC4329669 (uncharacterized LOC4329669)
- LOC4330371 (protein PHOTOPERIOD-INDEPENDENT EARLY FLOWERING 1)
- LOC4330573 (chromatin structure-remodeling complex protein BSH)
- LOC4330819 (DNA repair and recombination protein RAD54-like)
- LOC4331114 (transcriptional corepressor LEUNIG_HOMOLOG)
- LOC4331290 (probable helicase CHR10)
- LOC4331505 (uncharacterized LOC4331505)
- LOC4332044 (uncharacterized LOC4332044)
- LOC4332920 (SWR1 complex subunit 6)
- LOC4333941 (SWI/SNF complex subunit SWI3D)
- LOC4334010 (GRF1-interacting factor 1)
- LOC4334159 (uncharacterized LOC4334159)
- LOC4334541 (uncharacterized LOC4334541)
- LOC4334869 (transcriptional corepressor LEUNIG_HOMOLOG)
- LOC4334928 (SWI/SNF complex subunit SWI3D)
- LOC4335086 (DNA repair protein RAD5B)
- LOC4335351 (protein EIN6 ENHANCER)
- LOC4335638 (SWI/SNF complex component SNF12 homolog)
- LOC4335924 (uncharacterized LOC4335924)
- LOC4336176 (SWI/SNF complex subunit SWI3A)
- LOC4336368 (transcriptional corepressor LEUNIG_HOMOLOG)
- LOC4337089 (helicase-like transcription factor CHR28)
- LOC4337330 (actin-related protein 8-like)
- LOC4337517 (SNF2 domain-containing protein ENL1-like)
- LOC4337784 (probable ATP-dependent DNA helicase CHR719)
- LOC4337825 (probable chromatin-remodeling complex ATPase chain)
- LOC4338212 (switch 2)
- LOC4338347 (uncharacterized LOC4338347)
- LOC4339468 (SWR1-complex protein 4)
- LOC4339610 (homeobox-DDT domain protein RLT2)
- LOC4340047 (transcription initiation factor TFIID subunit 14b)
- LOC4340348 (uncharacterized LOC4340348)
- LOC4342553 (ruvB-like protein 1)
- LOC4342635 (DDT domain-containing protein DDR4)
- LOC4343299 (protein CHROMATIN REMODELING 4)
- LOC4343361 (DNA repair protein RAD16)
- LOC4343803 (uncharacterized LOC4343803)
- LOC4344031 (uncharacterized LOC4344031)
- LOC4344076 (putative SWI/SNF-related matrix-associated actin-dependent regulator of chromatin subfamily A member 3-like 1)
- LOC4344175 (protein CHROMATIN REMODELING 5)
- LOC4344183 (DDT domain-containing protein PTM)
- LOC4344621 (actin-related protein 4-like)
- LOC4344820 (helicase-like transcription factor CHR28)
- LOC4344862 (SWR1 complex subunit 2)
- LOC4345378 (AT-rich interactive domain-containing protein 4)
- LOC4345728 (AT-rich interactive domain-containing protein 4)
- LOC4345729 (AT-rich interactive domain-containing protein 4)
- LOC4345731 (AT-rich interactive domain-containing protein 4)
- LOC4346115 (FHA domain-containing protein FHA2)
- LOC4346298 (peptidyl-prolyl cis-trans isomerase CYP71)
- LOC4346620 (uncharacterized LOC4346620)
- LOC4347140 (AT-rich interactive domain-containing protein 4)
- LOC4347504 (FHA domain-containing protein FHA2)
- LOC4347727 (WD-40 repeat-containing protein MSI3)
- LOC4348293 (uncharacterized LOC4348293)
- LOC4348805 (protein CHROMATIN REMODELING 20)
- LOC4349371 (uncharacterized LOC4349371)
- LOC4349776 (DDT domain-containing protein PTM)
- LOC4349954 (SWI/SNF complex subunit SWI3C)
- LOC4350480 (FHA domain-containing protein FHA2)
- LOC4352186 (mediator of RNA polymerase II transcription subunit 15)
- LOC4352518 (serine/arginine repetitive matrix protein 2)
- LOC9266414 (SNF2 domain-containing protein ENL1-like)
- LOC9266524 (SWI/SNF complex subunit SWI3C homolog)
- LOC9266759 (actin-related protein 7)
- LOC9267337 (uncharacterized LOC9267337)
- LOC9268973 (CHD3-type chromatin-remodeling factor PICKLE)
- LOC9269071 (uncharacterized LOC9269071)
- LOC9269401 (transcriptional corepressor LEUNIG)
- LOC9270561 (protein CHROMATIN REMODELING 19)
- LOC9271563 (armadillo repeat-containing protein LFR-like)
- LOC_Os01g48180
- LOC_Os02g06592
- LOC_Os03g22900
- LOC_Os03g58820

Chromatin organisation > DNA methylation (82):
LOC107275971 LOC107277010 LOC107277180 LOC112939372 LOC4323937 LOC4324025 LOC4324212 LOC4324438 LOC4324753 LOC4324864 LOC4325209 LOC4325982 LOC4326595 LOC4327359 LOC4327732 LOC4327777 LOC4328463 LOC4329065 LOC4329338 LOC4329407 LOC4330100 LOC4330267 LOC4331357 LOC4333943 LOC4334435
LOC4335025 LOC4335453 LOC4336092 LOC4336474 LOC4336991 LOC4337062 LOC4337492 LOC4337533 LOC4337838 LOC4338140 LOC4338262 LOC4338748 LOC4338749 LOC4338940 LOC4338944 LOC4339168 LOC4340671 LOC4341060 LOC4341065 LOC4341550 LOC4342575 LOC4342857 LOC4343066 LOC4343074 LOC4345309
LOC4345959 LOC4346396 LOC4346807 LOC4347183 LOC4347452 LOC4347572 LOC4347811 LOC4347954 LOC4348210 LOC4348944 LOC4349095 LOC4349466 LOC4349576 LOC4350304 LOC4350865 LOC4351292 LOC4352121 LOC4352815 LOC9266087 LOC9266770 LOC9267584 LOC9268965 LOC9269757 LOC9270056 LOC9271145
LOC_Os02g29230 LOC_Os03g12570 LOC_Os05g43060 LOC_Os06g28060 LOC_Os07g16224 LOC_Os07g49210 LOC_Os08g45130

Chromatin organisation > DNA homeostasis (12):
- LOC4325993 (endonuclease 2)
- LOC4325994 (endonuclease 2)
- LOC4327139 (probable staphylococcal-like nuclease CAN1)
- LOC4337238 (endonuclease 2)
- LOC4348592 (protein NEN1)
- LOC4349571 (probable staphylococcal-like nuclease CAN2)
- LOC4351283 (probable staphylococcal-like nuclease CAN3)
- LOC9268899 (protein NEN1)
- LOC9269929 (endonuclease 1)
- LOC9272184 (probable staphylococcal-like nuclease CAN4)
- LOC_Os01g07212
- LOC_Os05g01200

Chromatin organisation > organelle machinery (8):
LOC107275975, LOC4332575, LOC4352303, LOC4328187, LOC4337047, LOC4352388, LOC4333169, LOC4334190
